# Chlorocyclohexane and chlorobenzene degradation - Duganella dendranthematis
KEGG pathway dug00361
Organism: Duganella dendranthematis (Prokaryotes > Bacteria > Betaproteobacteria > Duganella)
Projected from a reference pathway through KEGG orthologs, so not all of it need apply to this organism.
Class: Metabolism > Xenobiotics biodegradation and metabolism

## Reactions
* 2,5-Dichloro-carboxymethylenebut-2-en-4-olide => 2,5-Dichloro-4-oxohex-2-enedioate. 2,5-Dichloro-carboxymethylenebut-2-en-4-olide + H2O <=> 2,5-Dichloro-4-oxohex-2-enedioate (R06835, EC 3.1.1.45). Catalysed by carboxymethylenebutenolidase: HH213_11140, HH213_15840.
* Chloroacetic acid => Glycolate. Chloroacetic acid + H2O <=> Glycolate + Hydrochloric acid (R05287, EC 3.8.1.2, 3.8.1.3). Catalysed by 2-haloacid dehalogenase: HH213_23575; haloacetate dehalogenase: HH213_29670.
* cis-2-Chloro-4-carboxymethylenebut-2-en-1,4-olide => 2-Chloromaleylacetate. cis-2-Chloro-4-carboxymethylenebut-2-en-1,4-olide + H2O <=> 2-Chloromaleylacetate (R05511, EC 3.1.1.45). Catalysed by carboxymethylenebutenolidase: HH213_11140, HH213_15840.
* trans-4-Carboxymethylenebut-2-en-4-olide => 2-Maleylacetate. trans-4-Carboxymethylenebut-2-en-4-olide + H2O <=> 2-Maleylacetate (R06838, EC 3.1.1.45). Catalysed by carboxymethylenebutenolidase: HH213_11140, HH213_15840.
* cis-4-Carboxymethylenebut-2-en-4-olide => 2-Maleylacetate. cis-4-Carboxymethylenebut-2-en-4-olide + H2O <=> 2-Maleylacetate (R03893, EC 3.1.1.45). Catalysed by carboxymethylenebutenolidase: HH213_11140, HH213_15840.
* Protoanemonin => cis-Acetylacrylate. Protoanemonin + H2O <=> cis-Acetylacrylate (R05510, EC 3.1.1.45). Catalysed by carboxymethylenebutenolidase: HH213_11140, HH213_15840.
* 2,3,5-Trichlorodienelactone => 2,3,5-Trichloromaleylacetate. 2,3,5-Trichlorodienelactone + H2O <=> 2,3,5-Trichloromaleylacetate (R09136, EC 3.1.1.45). Catalysed by carboxymethylenebutenolidase: HH213_11140, HH213_15840.
